Lysine metabolism in Nonomuraea jiangxiensis CGMCC 4 6533
Subsystem of EMBL GEMs Nonomuraea jiangxiensis CGMCC 4 6533, a genome-scale metabolic model of Nonomuraea jiangxiensis CGMCC 4 6533. It holds 6 reactions and 6 genes.
The model file names no subsystems; reactions are grouped by the subsystem or pathway that their identifiers have in BiGG, VMH, KEGG or MetaCyc, so a group may be only a fragment of its pathway.

1. Lysine oxygenase, EC 1.13.12.2
   L-Lysine + O2 → CO2 + H+ + H2O + 5-Aminopentanamide  (cytosol)
   Genes: WP_090933840.1

2. APENTAMAH, EC 3.5.1.30
   H2O + 5-Aminopentanamide → 5-Aminopentanoate + Ammonia  (cytosol)

3. 5-aminopentanoate:2-oxoglutarate aminotransferase, EC 2.6.1.48
   2-Oxoglutarate + 5-Aminopentanoate ⇌ L-Glutamate + 5-Oxopentanoate  (cytosol)
   Genes: WP_090945832.1

4. Glutarate-semialdehyde:NAD+ oxidoreductase, EC 1.2.1.20
   H2O + NAD+ + 5-Oxopentanoate → 2 H+ + NADH + Glutarate  (cytosol)
   Genes: WP_043619750.1 or WP_090947319.1

5. Glutaryl-CoA synthetase, EC 6.2.1.6
   ATP + CoA + Glutarate → ADP + Phosphate + Glutaryl-CoA  (cytosol)
   Genes: WP_090945684.1

6. Glutaryl-CoA dehydrogenase (citosol), EC 1.3.99.7
   FAD + H+ + Glutaryl-CoA → Crotonoyl-CoA + CO2 + FADH2  (cytosol)
   Genes: WP_090934403.1

Genes: WP_090945832.1, WP_090945684.1, WP_090934403.1, WP_090933840.1, WP_043619750.1, WP_090947319.1